Organism: Actinoplanes digitatis. Proteins placed by automatic annotation (unreviewed entries).

Member: glycine hydroxymethyltransferase (EC 2.1.2.1). Genes: glyA (BJ971_007325, A0A7W7I5N4), glyA (BJ971_000734, A0A7W7MMN9), glyA (BJ971_002531, A0A7W7MPX1)
  (6R)-5,10-methylene-5,6,7,8-tetrahydrofolate + glycine + H2O = (6S)-5,6,7,8-tetrahydrofolate + L-serine [RHEA:15481]
Member: methylenetetrahydrofolate reductase (NADH) (EC 1.5.1.54); methylenetetrahydrofolate reductase [NAD(P)H] (EC 1.5.1.20). Genes: BJ971_006070 (A0A7W7MTF0)
  (6S)-5-methyl-5,6,7,8-tetrahydrofolate + NAD(+) = (6R)-5,10-methylene-5,6,7,8-tetrahydrofolate + NADH + H(+) [RHEA:19821]
Member: methylenetetrahydrofolate dehydrogenase (NADP(+)) (EC 1.5.1.5); methenyltetrahydrofolate cyclohydrolase (EC 3.5.4.9). Genes: folD (BJ971_003088, A0A7W7MQA8)
  (6R)-5,10-methylene-5,6,7,8-tetrahydrofolate + NADP(+) = (6R)-5,10-methenyltetrahydrofolate + NADPH [RHEA:22812]
  (6R)-5,10-methenyltetrahydrofolate + H2O = (6R)-10-formyltetrahydrofolate + H(+) [RHEA:23700]

Pathway: tetrahydrofolate interconversion (one-carbon metabolism) in Actinoplanes digitatis.
